Glycerolipid metabolism - Anaerocolumna cellulosilytica
KEGG pathway acel00561
Organism: Anaerocolumna cellulosilytica (Prokaryotes > Bacteria > Clostridia > Anaerocolumna)
Genes are placed on KEGG's reference pathway by orthology. The organism may not use every step.
Class: Metabolism > Lipid metabolism

[Reactions]
* 1-Acyl-sn-glycerol 3-phosphate => Phosphatidate. Phosphatidate + CoA <=> 1-Acyl-sn-glycerol 3-phosphate + Acyl-CoA (R02241, EC 2.3.1.51). Catalysed by 1-acyl-sn-glycerol-3-phosphate acyltransferase: acsn021_00760, acsn021_03170.
* Glycerol => sn-Glycerol 3-phosphate. ATP + Glycerol <=> ADP + sn-Glycerol 3-phosphate (R00847, EC 2.7.1.30). Catalysed by glycerol kinase: glpK_2 (acsn021_35570), glpK_1 (acsn021_00580).
* Acyl phosphate + sn-Glycerol 3-phosphate => 1-Acyl-sn-glycerol 3-phosphate. Acyl phosphate + sn-Glycerol 3-phosphate <=> 1-Acyl-sn-glycerol 3-phosphate + Orthophosphate (R12241, EC 2.3.1.275). Catalysed by acyl phosphate:glycerol-3-phosphate acyltransferase: plsY (acsn021_26440).
* 1,2-Diacyl-sn-glycerol => Phosphatidate. ATP + 1,2-Diacyl-sn-glycerol <=> ADP + Phosphatidate (R02240, EC 2.7.1.107). Catalysed by diacylglycerol kinase (ATP): dagK (acsn021_37980).
* 1,2-Diacyl-sn-glycerol => 3-D-Glucosyl-1,2-diacylglycerol. UDP-glucose + 1,2-Diacyl-sn-glycerol <=> UDP + 3-D-Glucosyl-1,2-diacylglycerol (R02689, EC 2.4.1.315). Catalysed by processive 1,2-diacylglycerol beta-glucosyltransferase: acsn021_07550.
* 3-D-Glucosyl-1,2-diacylglycerol => Diglucosyldiacylglycerol. 3-D-Glucosyl-1,2-diacylglycerol + UDP-glucose <=> Diglucosyldiacylglycerol + UDP (R04377, EC 2.4.1.315). Catalysed by processive 1,2-diacylglycerol beta-glucosyltransferase: acsn021_07550.
* Diglucosyldiacylglycerol => Glycerophosphoglycoglycerolipid. Phosphatidylglycerol + Diglucosyldiacylglycerol <=> 1,2-Diacyl-sn-glycerol + Glycerophosphoglycoglycerolipid (R05081, EC 2.7.8.20). Catalysed by lipoteichoic acid synthase: acsn021_40360.
* Digalactosyl-diacylglycerol => 1,2-Diacyl-3-beta-D-galactosyl-sn-glycerol. Digalactosyl-diacylglycerol + H2O <=> 1,2-Diacyl-3-beta-D-galactosyl-sn-glycerol + D-Galactose (R04470, EC 3.2.1.22). Catalysed by alpha-galactosidase: acsn021_34280, acsn021_36290, acsn021_03160.
* 1,2-Diacyl-sn-glycerol => 1,2-Diacyl-3-alpha-D-glucosyl-sn-glycerol. UDP-glucose + 1,2-Diacyl-sn-glycerol <=> UDP + 1,2-Diacyl-3-alpha-D-glucosyl-sn-glycerol (R10850, EC 2.4.1.337). Catalysed by 1,2-diacylglycerol 3-alpha-glucosyltransferase: acsn021_05690.
* alpha-Kojibiosyldiacylglycerol => Glycerophosphoglycoglycerolipid. Phosphatidylglycerol + alpha-Kojibiosyldiacylglycerol <=> 1,2-Diacyl-sn-glycerol + Glycerophosphoglycoglycerolipid (R10849, EC 2.7.8.20). Catalysed by lipoteichoic acid synthase: acsn021_40360.
* Glycerol <=> Glycerone. Glycerol + NAD+ <=> Glycerone + NADH + H+ (R01034, EC 1.1.1.6). Catalysed by glycerol dehydrogenase: gldA_1 (acsn021_24330), gldA_2 (acsn021_42180).
* Glycerone => Glycerone phosphate. ATP + Glycerone <=> ADP + Glycerone phosphate (R01011, EC 2.7.1.29). Catalysed by triose/dihydroxyacetone kinase / FAD-AMP lyase (cyclizing): dhaK (acsn021_24320).
* D-Glyceraldehyde <=> D-Glycerate. D-Glyceraldehyde + NAD+ + H2O <=> D-Glycerate + NADH + H+ (R01752, EC 1.2.1.3). Catalysed by aldehyde dehydrogenase (NAD+): acsn021_37840.
* Acyl-[acyl-carrier protein] => Acyl phosphate. Acyl-[acyl-carrier protein] + Orthophosphate <=> Acyl phosphate + Acyl-carrier protein (R12240, EC 2.3.1.274). Catalysed by phosphate acyltransferase: plsX (acsn021_26800).
